Oxidative phosphorylation in Crotalus adamanteus

Class: Energy metabolism. Proteins placed by automatic annotation (unreviewed entries).

Member: cytochrome-c oxidase (EC 7.1.1.9). Genes: J3SEP4
  4 Fe(II)-[cytochrome c] + O2 + 8 H(+)(in) = 4 Fe(III)-[cytochrome c] + 2 H2O + 4 H(+)(out) [RHEA:11436]
Other members. Genes: J3RYZ1, J3SC20, J3SE85, A0A0F7ZBT8
